CTP biosynthesis via de novo pathway in Spirosoma radiotolerans

Class: Pyrimidine metabolism. Proteins placed by automatic annotation (unreviewed entries).

Sub-pathway: UDP from UMP (UMPK route)
Step 1 of 1: UMP kinase (EC 2.7.4.22). Genes: pyrH (SD10_09900, A0A0E4A0G2)
  UMP + ATP = UDP + ADP [RHEA:24400]

Sub-pathway: CTP from UDP
Step 2 of 2: CTP synthase (glutamine hydrolyzing) (EC 6.3.4.2). Genes: pyrG (SD10_12265, A0A0E3ZW91)
  UTP + L-glutamine + ATP + H2O = CTP + L-glutamate + ADP + phosphate + 2 H(+) [RHEA:26426]
  L-glutamine + H2O = L-glutamate + NH4(+) [RHEA:15889]
  UTP + NH4(+) + ATP = CTP + ADP + phosphate + 2 H(+) [RHEA:16597]
